A KEGG organism pathway
Organism: Acinetobacter tibetensis (Prokaryotes > Bacteria > other Gammaproteobacteria > Acinetobacter)
The steps and any description are KEGG's general ones. This genome's genes are matched to them by orthology.

## Reactions
D-Mannose 6-phosphate <=> D-Mannose 1-phosphate (R01818, EC 5.4.2.8). Catalysed by phosphomannomutase: M5E07_15695; phosphomannomutase / phosphoglucomutase: M5E07_03400.
D-Fructose 1,6-bisphosphate => D-Fructose 6-phosphate. D-Fructose 1,6-bisphosphate + H2O <=> D-Fructose 6-phosphate + Orthophosphate (R00762, EC 3.1.3.11). Catalysed by fructose-1,6-bisphosphatase I: M5E07_11165.
D-Fructose 1,6-bisphosphate <=> D-Glyceraldehyde 3-phosphate. D-Fructose 1,6-bisphosphate <=> Glycerone phosphate + D-Glyceraldehyde 3-phosphate (R01068, EC 4.1.2.13). Catalysed by fructose-bisphosphate aldolase, class II: fba (M5E07_07405).
D-Glyceraldehyde 3-phosphate <=> Glycerone phosphate (R01015, EC 5.3.1.1). Catalysed by triosephosphate isomerase (TIM): tpiA (M5E07_14610).
D-Fructose 1-phosphate <=> Glycerone phosphate + D-Glyceraldehyde (R02568, EC 4.1.2.13). Catalysed by fructose-bisphosphate aldolase, class II: fba.

Name of this pathway: Fructose and mannose metabolism - Acinetobacter tibetensis
KEGG pathway atz00051
Class: Metabolism > Carbohydrate metabolism
